Pyridoxal 5'-phosphate salvage in Gadus morhua

Class: Cofactor metabolism. Proteins placed by automatic annotation (unreviewed entries).

Sub-pathway: pyridoxal 5'-phosphate from pyridoxal
Step 1 of 1: pyridoxal kinase (EC 2.7.1.35). Genes: ENSGMOG00000016697.2 (A0A8C4ZPJ9), LOC115533540 (A0A8C5APD4)
  pyridoxal + ATP = pyridoxal 5'-phosphate + ADP + H(+) [RHEA:10224]
  pyridoxamine + ATP = pyridoxamine 5'-phosphate + ADP + H(+) [RHEA:25104]
  pyridoxine + ATP = pyridoxine 5'-phosphate + ADP + H(+) [RHEA:25108]
Step 1 of 1: pyridoxal kinase (EC 2.7.1.35). Genes: LOC115533540 (A0A8C5BGC1)
  pyridoxal + ATP = pyridoxal 5'-phosphate + ADP + H(+) [RHEA:10224]
  pyridoxine + ATP = pyridoxine 5'-phosphate + ADP + H(+) [RHEA:25108]
  pyridoxamine + ATP = pyridoxamine 5'-phosphate + ADP + H(+) [RHEA:25104]

Not placed at a step:
Other members. Genes: pnpo (A0A8C4YZ17)
